Organism: Psychromonas ingrahamii 37, genome GCF_000015285.1 (Gammaproteobacteria); 3 of 3 orthologous groups of one pathway present.

- LipA, Lipoate synthase (COG0320; EC 2.8.1.8): PING_RS15610 (WP_011771286.1, 322 aa)
  [[Fe-S] cluster scaffold protein carrying a second [4Fe-4S](2+) cluster] + N(6)-octanoyl-L-lysyl-[protein] + 2 oxidized [2Fe-2S]-[ferredoxin] + 2 S-adenosyl-L-methionine + 4 H(+) = [[Fe-S] cluster scaffold protein] + N(6)-[(R)-dihydrolipoyl]-L-lysyl-[protein] + 4 Fe(3+) + 2 hydrogen sulfide + 2 5'-deoxyadenosine + 2 L-methionine + 2 reduced [2Fe-2S]-[ferredoxin]
- LipB, Lipoate-protein ligase B (COG0321; EC 2.3.1.181): PING_RS15605 (WP_011771285.1, 216 aa)
  octanoyl-[ACP] + L-lysyl-[protein] = N(6)-octanoyl-L-lysyl-[protein] + holo-[ACP] + H(+)
- LplA, Lipoate-protein ligase A (COG0095; EC 6.3.1.20): PING_RS08875 (WP_011770044.1, 236 aa)
  L-lysyl-[lipoyl-carrier protein] + (R)-lipoate + ATP = N(6)-[(R)-lipoyl]-L-lysyl-[lipoyl-carrier protein] + AMP + diphosphate + H(+)

Pathway or system: Lipoate biosynthesis.
